Cellulose degradation in Dissoconium aciculare CBS 342.82

Class: Glycan metabolism. Proteins placed by automatic annotation (unreviewed entries).

Other members. Genes: K489DRAFT_385083 (A0A6J3LR36), K489DRAFT_433794 (A0A6J3LYL0), K489DRAFT_370499 (A0A6J3M4R1), K489DRAFT_408647 (A0A6J3M9E7)
